A KEGG organism pathway
Organism: Thermomonas aquatica (Prokaryotes > Bacteria > other Gammaproteobacteria > Thermomonas)
Projected from a reference pathway through KEGG orthologs, so not all of it need apply to this organism.

Interactions and regulation (reference wiring, genes placed by orthology)
* FHQ07_05230 [MMAB] activates Cob(II)alamin by binding.

Genes
* FHQ07_05230: cob(I)yrinic acid a,c-diamide adenosyltransferase [K00798; EC 2.5.1.17]
* FHQ07_01320: 5-methyltetrahydrofolate--homocysteine methyltransferase [K00548; EC 2.1.1.13]
* metH (FHQ07_01325): methionine synthase [K00548; EC 2.1.1.13]

This pathway is Cobalamin transport and metabolism - Thermomonas aquatica.
KEGG pathway thes04980
Class: Organismal Systems > Digestive system
